AGORA2 Enterococcus faecalis ERR2221234, a genome-scale metabolic model of Enterococcus faecalis ERR2221234: subsystems with one or two reactions

- 2-Hydroxymuconate ⇌ 4-Oxalocrotonate in the cytosol. 4-oxalocrotonate tautomerase (EC 5.3.2.6), encoded by ERR2221234.contigs.RAST.CDS.242.
Subsystem: Benzoate degradation

- 4-nitrophenyl phosphate(2-) + H2O → H+ + phosphate + 4-Hydroxynitrobenzene, p-Nitrophenol in the cytosol. 4-Nitrophenyl phosphate phosphohydrolase (EC 3.1.3.1, 3.1.3.2, 3.1.3.41), encoded by ERR2221234.contigs.RAST.CDS.397.
Subsystem: Aminobenzoate degradation

- L-ascorbate-6-phosphate + H2O → 3-keto-L-gulonate-6-phosphate + H+ in the cytosol. L-ascorbate 6-phosphate lactonase (EC 3.1.1.-), encoded by ERR2221234.contigs.RAST.CDS.1421.
Subsystem: Ascorbate and aldarate metabolism

- L-aspartate + H+ → beta-alanine + CO2 in the cytosol. Aspartate 1-Decarboxylase (EC 4.1.1.11, 4.1.1.15), encoded by ERR2221234.contigs.RAST.CDS.341.
Subsystem: Beta-alanine metabolism

- Holocarboxylase (biotin covalent bound to Lys residue of apoC) + ATP + Bicarbonate → ADP + Carboxybiotin-carboxyl-carrier protein + H+ + phosphate in the cytosol. biotin-carboxyl-carrier-protein:carbon-dioxide ligase (ADP-forming), encoded by ERR2221234.contigs.RAST.CDS.223 and ERR2221234.contigs.RAST.CDS.225 and unknown gene and ERR2221234.contigs.RAST.CDS.319.
Subsystem: Biotin metabolism

- dTTP + D-Glucose 1-phosphate + H+ → dTDP-glucose(2-) + Diphosphate in the cytosol. Glucose-1-Phosphate Thymidylyltransferase (EC 2.7.7.24), encoded by ERR2221234.contigs.RAST.CDS.2525.
- dTDP-glucose(2-) → dTDP-4-dehydro-6-deoxy-alpha-D-glucose(2-) + H2O in the cytosol. DTDPglucose 4, 6-Dehydratase (EC 4.2.1.46), encoded by ERR2221234.contigs.RAST.CDS.2544 or ERR2221234.contigs.RAST.CDS.2527.
Subsystem: Nucleotide sugar metabolism

- L-Glutamyl-tRNA(Glu) + H+ + NADPH → L-Glutamate 1-semialdehyde + NADP+ + tRNA (Glu) in the cytosol. glutamyl-tRNA reductase (EC 1.2.1.70), no gene assigned.
- ATP + L-glutamate + tRNA (Glu) → AMP + L-Glutamyl-tRNA(Glu) + Diphosphate in the cytosol. Glutamyl-tRNA synthetase (EC 6.1.1.17), encoded by ERR2221234.contigs.RAST.CDS.1200.
Subsystem: tRNA Charging

- GTP + H2O → 7,8-dihydroneopterin 3-triphosphate(4-) + Formate + H+ in the cytosol. GTP Cyclohydrolase I (EC 3.5.4.16), encoded by ERR2221234.contigs.RAST.CDS.153.
Subsystem: Tetrahydrobiopterin metabolism

- CO2 + H2O ⇌ H+ + Bicarbonate in the cytosol. Carboxylic Acid Dissociation (EC 4.2.1.1), no gene assigned.
Subsystem: Miscellaneous

- H2O + Isochorismate → 2,3-Dihydro-2,3-dihydroxybenzoate + Pyruvate in the cytosol. isochorismatase (EC 3.3.2.1), encoded by ERR2221234.contigs.RAST.CDS.49 or ERR2221234.contigs.RAST.CDS.2782.
Subsystem: Biosynthesis of siderophore group nonribosomal peptides

- H+ + Oxaloacetate → CO2 + Pyruvate in the cytosol. Oxaloacetate Decarboxylase (EC 1.1.1.38, 1.1.1.40, 4.1.1.-, 4.1.1.3), encoded by ERR2221234.contigs.RAST.CDS.199 or ERR2221234.contigs.RAST.CDS.207 or ERR2221234.contigs.RAST.CDS.206 or ERR2221234.contigs.RAST.CDS.198.
- ATP + D-glycerate → 3-Phospho-D-glycerate + ADP + H+ in the cytosol. ATP:(R)-Glycerate 3-Phosphotransferase Ec:2.7.1.31, encoded by ERR2221234.contigs.RAST.CDS.1742.
Subsystem: Unassigned

- H2O + Diphosphate → H+ + 2 phosphate in the cytosol. Inorganic Diphosphatase (EC 3.6.1.1), encoded by ERR2221234.contigs.RAST.CDS.2117.
Subsystem: Oxidative phosphorylation

- ATP + Lipoate ⇌ lipoyl-AMP(1-) + Diphosphate in the cytosol. RE1944 (EC 2.3.1.65), encoded by ERR2221234.contigs.RAST.CDS.1346 or ERR2221234.contigs.RAST.CDS.2211.
Subsystem: Lipoate metabolism

- ATP + H2O + Selenide → AMP + phosphate + Selenophosphate in the cytosol. Selenophosphate Synthase (EC 2.7.9.3), encoded by ERR2221234.contigs.RAST.CDS.1813.
Subsystem: Selenoamino acid metabolism

- dTDP-4-dehydro-6-deoxy-L-mannose(2-) + H+ + NADPH ⇌ dTDP-L-rhamnose + NADP+ in the cytosol. dTDP-4-dehydrorhamnose reductase, reversible (EC 1.1.1.133), encoded by ERR2221234.contigs.RAST.CDS.2528.
Subsystem: Lipopolysaccharide biosynthesis

- H2O + Peptide-L-methionine + Oxidized thioredoxin ⇌ Peptide-L-methionine (R)-S-oxide + Reduced thioredoxin in the cytosol. Peptide-methionine thioredoxin-disulfide S-oxidoreductase, encoded by ERR2221234.contigs.RAST.CDS.472.
Subsystem: Others

- H+ + NADPH + Oxidized thioredoxin ⇌ NADP+ + Reduced thioredoxin in the cytosol. Thioredoxin reductase (EC 1.8.1.9), encoded by ERR2221234.contigs.RAST.CDS.449 or ERR2221234.contigs.RAST.CDS.1631.
Subsystem: Sulfur metabolism

- ATP + Ammonium + Xanthosine 5-phosphate → AMP + GMP + 2 H+ + Diphosphate in the cytosol. Xanthosine-5-Phosphate:Ammonia Ligase (AMP-Forming) (EC 6.3.4.1), no gene assigned.
Subsystem: Bile acid synthesis